KNG1
Organism: Pan troglodytes

Receptors in cell-cell communication lists:
- BDKRB1: listed by ConnectomeDB2025; inferred from the human pair; PMID 10422787, 34518695, 8063797, 9111052
- BDKRB2: listed by ConnectomeDB2025; inferred from the human pair; PMID 34518695, 35132089, 8302267
- GP1BA: listed by ConnectomeDB2025; inferred from the human pair; PMID 9269768
- ITGAM: listed by ConnectomeDB2025; inferred from the human pair; PMID 10845911
- ITGB2: listed by ConnectomeDB2025; inferred from the human pair; PMID 10845911
- PLAUR (Urokinase plasminogen activator surface receptor): listed by ConnectomeDB2025; inferred from the human pair; PMID 14764580
- RXFP4: listed by ConnectomeDB2025; inferred from the human pair; PMID 14530218